Aminoacyl-tRNA biosynthesis - Desulforapulum autotrophicum
KEGG pathway dat00970
Organism: Desulforapulum autotrophicum (Prokaryotes > Bacteria > Thermodesulfobacteriota > Desulforapulum)
Genes are placed on KEGG's reference pathway by orthology. The organism may not use every step.
Class: Genetic Information Processing > Translation

Reactions:
L-Asparaginyl-tRNA(Asn) => L-Aspartyl-tRNA(Asn). L-Asparaginyl-tRNA(Asn) + L-Glutamate + Orthophosphate + ADP <=> L-Aspartyl-tRNA(Asn) + L-Glutamine + ATP + H2O (R04212, EC 6.3.5.6). Catalysed by aspartyl-tRNA(Asn)/glutamyl-tRNA(Gln) amidotransferase subunit A: gatA2 (HRM2_31520); aspartyl-tRNA(Asn)/glutamyl-tRNA(Gln) amidotransferase subunit B: gatB (HRM2_31420); aspartyl-tRNA(Asn)/glutamyl-tRNA(Gln) amidotransferase subunit C: gatC (HRM2_31530).
Glutaminyl-tRNA => L-Glutamyl-tRNA(Gln). Glutaminyl-tRNA + L-Glutamate + Orthophosphate + ADP <=> L-Glutamyl-tRNA(Gln) + L-Glutamine + ATP + H2O (R03905, EC 6.3.5.7). Catalysed by aspartyl-tRNA(Asn)/glutamyl-tRNA(Gln) amidotransferase subunit A: gatA2; aspartyl-tRNA(Asn)/glutamyl-tRNA(Gln) amidotransferase subunit B: gatB; aspartyl-tRNA(Asn)/glutamyl-tRNA(Gln) amidotransferase subunit C: gatC.
L-Glutamate => L-Glutamyl-tRNA(Glu). tRNA(Glu) + L-Glutamate + ATP <=> L-Glutamyl-tRNA(Glu) + Diphosphate + AMP (R05578, EC 6.1.1.17). Catalysed by glutamyl-tRNA synthetase: gltX (HRM2_31340).

Other genes on the map:
HRM2_18700: tRNA-Ala [K14218]
HRM2_35090: tRNA-Ala [K14218]
HRM2_17020: tRNA-Arg [K14219]
HRM2_17410: tRNA-Arg [K14219]
HRM2_24050: tRNA-Arg [K14219]
HRM2_32930: tRNA-Arg [K14219]
HRM2_36480: tRNA-Arg [K14219]
HRM2_32020: tRNA-Asn [K14220]
HRM2_04420: tRNA-Asp [K14221]
HRM2_27480: tRNA-Cys [K14222]
HRM2_16800: tRNA-Gln [K14223]
HRM2_17960: tRNA-Gln [K14223]
HRM2_03950: tRNA-Glu [K14224]
HRM2_36641: tRNA-Glu [K14224]
HRM2_04630: tRNA-Gly [K14225]
HRM2_27490: tRNA-Gly [K14225]
HRM2_32780: tRNA-Gly [K14225]
HRM2_36430: tRNA-Gly [K14225]
HRM2_32940: tRNA-His [K14226]
HRM2_35100: tRNA-Ile [K14227]
HRM2_09330: tRNA-Leu [K14228]
HRM2_20420: tRNA-Leu [K14228]
HRM2_26960: tRNA-Leu [K14228]
HRM2_26970: tRNA-Leu [K14228]
HRM2_27950: tRNA-Leu [K14228]
HRM2_32830: tRNA-Leu [K14228]
HRM2_20460: tRNA-Lys [K14229]
HRM2_36650: tRNA-Lys [K14229]
HRM2_13520: tRNA-Met [K14230]
HRM2_13530: tRNA-Met [K14230]
HRM2_29370: tRNA-Met [K14230]
HRM2_32200: tRNA-Met [K14230]
HRM2_12790: tRNA-Phe [K14231]
HRM2_20870: tRNA-Phe [K14231]
HRM2_04360: tRNA-Pro [K14232]
HRM2_17440: tRNA-Pro [K14232]
HRM2_35310: tRNA-Pro [K14232]
HRM2_07820: tRNA-Ser [K14233]
HRM2_16480: tRNA-Ser [K14233]
HRM2_31570: tRNA-Ser [K14233]
HRM2_31580: tRNA-Ser [K14233]
HRM2_28230: tRNA-Thr [K14234]
HRM2_36420: tRNA-Thr [K14234]
HRM2_36460: tRNA-Thr [K14234]
HRM2_36390: tRNA-Trp [K14235]
HRM2_36450: tRNA-Tyr [K14236]
HRM2_04410: tRNA-Val [K14237]
HRM2_40540: tRNA-Val [K14237]
HRM2_48080: tRNA-Val [K14237]
HRM2_17940: tRNA-Sec [K14238]
